One subsystem of KBase model GCF_000019485.1, a genome-scale metabolic model of Picosynechococcus sp. PCC 7002: 7 reactions and 7 genes.
The model file names no subsystems; reactions are grouped by the subsystem or pathway that their identifiers have in BiGG, VMH, KEGG or MetaCyc, so a group may be only a fragment of its pathway.

1. pyridoxine 5'-phosphate synthase, EC 2.6.99.2
   1-deoxy-D-xylulose5-phosphate + 3-Amino-2-oxopropyl phosphate → 2 H2O + Phosphate + H+ + Pyridoxine phosphate  (cytosol)
   Genes: SYNPCC7002_RS00470

2. Pyridoxine 5-phosphate:oxygen oxidoreductase (deaminating), EC 1.4.3.5
   O2 + Pyridoxine phosphate → Pyridoxal phosphate + H2O2  (cytosol)
   Genes: SYNPCC7002_RS12845 and SYNPCC7002_RS06845

3. D-erythrose 4-phosphate:NAD+ oxidoreductase, EC 1.2.1.72
   H2O + NAD + D-Erythrose4-phosphate → NADH + 2 H+ + 4-Phosphoerythronate  (cytosol)
   Genes: SYNPCC7002_RS13350

4. Pyridoxamine-5'-phosphate:oxygen oxidoreductase (deaminating), EC 1.4.3.5
   H2O + O2 + Pyridoxamine phosphate → NH3 + Pyridoxal phosphate + H2O2  (cytosol)
   Genes: SYNPCC7002_RS12845 and SYNPCC7002_RS06845

5. NAD-dependent threonine 4-phosphate dehydrogenase, EC 1.1.1.262
   NAD + 4-(Phosphonooxy)-threonine ⇌ NADH + H+ + 2-Amino-3-oxo-4-phosphonooxybutyrate  (cytosol)
   Genes: SYNPCC7002_RS03360

6. O-Phospho-4-hydroxy-L-threonine phospho-lyase (adding water), EC 4.2.3.1
   H2O + 4-(Phosphonooxy)-threonine → Phosphate + 4-Hydroxy-L-threonine  (cytosol)
   Genes: SYNPCC7002_RS01415 and SYNPCC7002_RS07015

7. Pyridoxal 5-phosphate synthase
   L-Glutamine + Glyceraldehyde3-phosphate + D-Ribulose5-phosphate → 3 H2O + Phosphate + Pyridoxal phosphate + L-Glutamate + H+  (cytosol)

Genes: SYNPCC7002_RS00470, SYNPCC7002_RS13350, SYNPCC7002_RS12845, SYNPCC7002_RS06845, SYNPCC7002_RS03360, SYNPCC7002_RS01415, SYNPCC7002_RS07015

Subsystem: Vitamin B6 metabolism